PpGpp biosynthesis in Macrococcoides canis

Class: Purine metabolism. Proteins placed by automatic annotation (unreviewed entries).

Sub-pathway: ppGpp from GTP
Step 1 of 2: GTP diphosphokinase (EC 2.7.6.5). Genes: relA (MCCS_16100, A0A1W7AC89)
  GTP + ATP = guanosine 3'-diphosphate 5'-triphosphate + AMP [RHEA:22088]

Not placed at a step:
Other members. Genes: ywaC (MCCS_06290, A0A1W7A9I8), yjbM (MCCS_08440, A0A1W7AA58)
